# Vibrio cholerae infection - Papio anubis (olive baboon)
KEGG pathway panu05110
Organism: Papio anubis (olive baboon) (Eukaryotes > Animals > Mammals > Primates)
Projected from a reference pathway through KEGG orthologs, so not all of it need apply to this organism.
Class: Human Diseases > Infectious disease: bacterial

Cholera toxin (CTX) is one of the main virulence factors of Vibrio cholerae. Once secreted, CTX B-chain (CTXB) binds to ganglioside GM1 on the surface of the host's cells. After binding takes place, the entire CTX complex is carried from plasma membrane (PM) to endoplasmic reticulum (ER). In the ER, the A-chain (CTXA) is recognized by protein disulfide isomerase (PDI), unfolded, and delivered to the membrane where the membrane-associated ER-oxidase, Ero1, oxidizes PDI to release the CTXA into the protein-conducting channel, Sec61. CTXA is then retro-translocated to the cytosol and induces water and electrolyte secretion by increasing cAMP levels via adenylate cyclase (AC) to exert toxicity. Other than CTX, Vibrio cholerae generates several toxins that are perilous to eukaryotic cells. Zonula occludens toxin (ZOT) causes tight junction disruption through protein kinase C-dependent actin polymerization. RTX toxin (RtxA) causes actin depolymerization by covalently cross-linking actin monomers into dimers, trimers, and higher multimers. Vibrio cholerae cytolysin (VCC) is an important pore-forming toxin. The assembly of VCC anion channels in cells cause vacuolization and lysis.

Interactions and regulation (reference wiring, genes placed by orthology)
  ATP6V1A group (ATP6V1A, ATP6V1B1, ATP6V1B2, ATP6V1C1, ATP6V1C2, ATP6V1D, ATP6V1E1, ATP6V1E2, ATP6V1F, ATP6V1G3, ATP6V1G1, ATP6V0E1, ATP6V0A1, TCIRG1, ATP6V0A4, ATP6V0A2, ATP6V0D2, ATP6V0D1, ATP6V1H, ATP6AP1, ATP6V0C, ATP6V0B, 101024001 [ATPeV1D], 101008111 [ATPeV0E], 116272145 [ATPeV0E], 103883684 [ATPeV0C], 108582506 [ATPeV0C]) activates H+ by phosphorylation.
  ERO1A activates PDIA4.
  101006785 [GNAS]/103887915 [GNAS] activates ADCY3/ADCY9.
  KCNQ1 activates Potassium cation by phosphorylation.
  KCNQ1 activates PRKACA/PRKACB/PRKACG, SLC12A2 and ADCY3/ADCY9 by phosphorylation via 3',5'-Cyclic AMP.
  PRKACA/PRKACB/PRKACG activates ADCY3/ADCY9 by phosphorylation via 3',5'-Cyclic AMP.
  PRKACA/PRKACB/PRKACG activates CFTR by phosphorylation.
  CFTR activates Cl- by phosphorylation.
  SLC12A2 activates Potassium cation, Sodium cation and Cl- by phosphorylation.
  SLC12A2 activates PRKACA/PRKACB/PRKACG and ADCY3/ADCY9 by phosphorylation via 3',5'-Cyclic AMP.
  PRKCA activates PLCG1/PLCG2 by phosphorylation via Diacylglycerol.
  PRKCA activates ACTG1 group (ACTG1, ACTB, 101002597 [ACTB_G1], 103877695 [ACTB_G1], 110741987 [ACTB_G1]) by phosphorylation.

Genes
  PLCG1 (101012165): 1-phosphatidylinositol 4,5-bisphosphate phosphodiesterase gamma-1 isoform X2 [K01116; EC 3.1.4.11]
  ATP6V1H (101018105): V-type proton ATPase subunit H isoform X1 [K02144]
  ATP6V1A (101007030): V-type proton ATPase catalytic subunit A [K02145; EC 7.1.2.2]
  ATP6V0D2 (100997943): V-type proton ATPase subunit d 2 isoform X1 [K02146]
  ATP6V0D1 (101014644): V-type proton ATPase subunit d 1 isoform X1 [K02146]
  ATP6V1B1 (100997623): V-type proton ATPase subunit B, kidney isoform isoform X1 [K02147]
  ATP6V1B2 (101016078): V-type proton ATPase subunit B, brain isoform [K02147]
  ATP6V1C1 (101000859): V-type proton ATPase subunit C 1 [K02148]
  ATP6V1C2 (101006580): V-type proton ATPase subunit C 2 isoform X1 [K02148]
  101024001: V-type H+-transporting ATPase subunit D [K02149]
  ATP6V1D (101025037): V-type proton ATPase subunit D [K02149]
  ATP6V1E1 (101010034): V-type proton ATPase subunit E 1 [K02150]
  ATP6V1E2 (101023443): V-type proton ATPase subunit E 2 [K02150]
  ATP6V1F (101024652): V-type proton ATPase subunit F isoform X1 [K02151]
  ATP6V1G3 (101004961): V-type proton ATPase subunit G 3 [K02152]
  ATP6V1G1 (101016141): V-type proton ATPase subunit G 1 [K02152]
  ATP6V0E1 (101000139): V-type proton ATPase subunit e 1 [K02153]
  101008111: V-type proton ATPase subunit e 2 [K02153]
  116272145: V-type proton ATPase subunit e 1 [K02153]
  ATP6V0A1 (101001513): V-type proton ATPase 116 kDa subunit a isoform X4 [K02154]
  TCIRG1 (101002176): LOW QUALITY PROTEIN: V-type proton ATPase 116 kDa subunit a [K02154]
  ATP6V0A4 (101009497): V-type proton ATPase 116 kDa subunit a [K02154]
  ATP6V0A2 (101014564): V-type proton ATPase 116 kDa subunit a isoform X1 [K02154]
  ATP6V0C (101004324): V-type proton ATPase 16 kDa proteolipid subunit [K02155]
  103883684: V-type proton ATPase 16 kDa proteolipid subunit-like [K02155]
  108582506: LOW QUALITY PROTEIN: V-type proton ATPase 16 kDa proteolipid subunit 2-like [K02155]
  PRKCA (101016532): protein kinase C alpha type isoform X4 [K02677; EC 2.7.11.13]
  ATP6V0B (101011827): V-type proton ATPase 21 kDa proteolipid subunit isoform X2 [K03661]
  ATP6AP1 (100137266): V-type proton ATPase subunit S1 precursor [K03662]
  PRKACA (101020553): cAMP-dependent protein kinase catalytic subunit alpha isoform X2 [K04345; EC 2.7.11.11]
  PRKACB (101026251): cAMP-dependent protein kinase catalytic subunit beta isoform X15 [K04345; EC 2.7.11.11]
  PRKACG (101026282): cAMP-dependent protein kinase catalytic subunit gamma [K04345; EC 2.7.11.11]
  101006785: guanine nucleotide-binding protein G(s) subunit alpha [K04632]
  103887915: guanine nucleotide-binding protein G(s) subunit alpha [K04632]
  KCNQ1 (101004262): potassium voltage-gated channel subfamily KQT member 1 isoform X1 [K04926]
  CFTR (100126675): cystic fibrosis transmembrane conductance regulator [K05031; EC 5.6.1.6]
  ACTG1 (100997319): actin, cytoplasmic 2 [K05692]
  101002597: actin, cytoskeletal 4-like [K05692]
  ACTB (101026869): actin, cytoplasmic 1 [K05692]
  103877695: LOW QUALITY PROTEIN: actin, alpha skeletal muscle-like [K05692]
  110741987: LOW QUALITY PROTEIN: actin-like [K05692]
  TJP1 (100999330): tight junction protein ZO-1 isoform X3 [K05701]
  PLCG2 (101004091): 1-phosphatidylinositol 4,5-bisphosphate phosphodiesterase gamma-2 isoform X1 [K05859; EC 3.1.4.11]
  TJP2 (101027000): tight junction protein ZO-2 isoform X2 [K06098]
  SEC61G (101004985): protein transport protein SEC61 subunit gamma and related proteins [K07342]
  ARF1 (101026489): ADP-ribosylation factor 1 [K07937]
  103878897: LOW QUALITY PROTEIN: ADP-ribosylation factor 2 [K07937]
  ADCY3 (101006469): adenylate cyclase type 3 isoform X1 [K08043; EC 4.6.1.1]
  ADCY9 (101004325): adenylate cyclase type 9 isoform X2 [K08049; EC 4.6.1.1]
  SEC61B (101015784): protein transport protein SEC61 subunit beta [K09481]
  PDIA4 (101002672): protein disulfide-isomerase A4 isoform X1 [K09582; EC 5.3.4.1]
  KDELR3 (101003427): ER lumen protein retaining receptor [K10949]
  KDELR2 (101005803): ER lumen protein retaining receptor [K10949]
  KDELR1 (101008379): ER lumen protein retaining receptor [K10949]
  ERO1A (101015719): ERO1-like protein alpha [K10950; EC 1.8.4.-]
  SLC12A2 (101027028): solute carrier family 12 (sodium/potassium/chloride transporter), member 2 [K10951]
  SEC61A1 (101000542): protein transport protein SEC61 subunit alpha [K10956]
  SEC61A2 (101020947): protein transport protein SEC61 subunit alpha [K10956]
